5-phospho-alpha-D-ribose 1-diphosphate biosynthesis in Pandoraea nosoerga

Class: Metabolic intermediate biosynthesis. Proteins placed by automatic annotation (unreviewed entries).

Sub-pathway: 5-phospho-alpha-D-ribose 1-diphosphate from D-ribose 5-phosphate (route I)
Step 1 of 1: ribose-phosphate diphosphokinase (EC 2.7.6.1). Genes: prs (PNO31109_00294, A0A5E4RNP6)
  D-ribose 5-phosphate + ATP = 5-phospho-alpha-D-ribose 1-diphosphate + AMP + H(+) [RHEA:15609]

Sub-pathway: 5-phospho-alpha-D-ribose 1-diphosphate from D-ribose 5-phosphate (route II)
Step 3 of 3: ribose 1,5-bisphosphate phosphokinase (EC 2.7.4.23). Genes: phnN (PNO31109_00260, A0A5E4RML2)
  alpha-D-ribose 1,5-bisphosphate + ATP = 5-phospho-alpha-D-ribose 1-diphosphate + ADP [RHEA:20109]
